N(7)-methylguanine-tRNA biosynthesis in Rubidibacter lacunae KORDI 51-2

Class: tRNA modification. Proteins placed by automatic annotation (unreviewed entries).

Member: tRNA (guanine(46)-N(7))-methyltransferase (EC 2.1.1.33). Genes: trmB (KR51_00020350, U5DP23)
  guanosine(46) in tRNA + S-adenosyl-L-methionine = N(7)-methylguanosine(46) in tRNA + S-adenosyl-L-homocysteine [RHEA:42708]
